A KEGG organism pathway
Organism: Cupriavidus gilardii (Prokaryotes > Bacteria > Betaproteobacteria > Cupriavidus)
The steps and any description are KEGG's general ones. This genome's genes are matched to them by orthology.

[Reaction sequence 1]
1. UDP => dUDP. dUDP + Thioredoxin disulfide + H2O <=> Thioredoxin + UDP (R02018, EC 1.17.4.1). Catalysed by ribonucleoside-diphosphate reductase alpha chain: nrdE (CR3_2372), nrdA (CR3_1724); ribonucleoside-diphosphate reductase beta chain: nrdF (CR3_2371).
2. dUDP <=> dUTP. ATP + dUDP <=> ADP + dUTP (R02331, EC 2.7.4.6). Catalysed by nucleoside-diphosphate kinase: ndk (CR3_1704).
3. dUTP => dUMP. dUTP + H2O <=> dUMP + Diphosphate (R02100, EC 3.6.1.23). Catalysed by dUTP diphosphatase: dut (CR3_2240).
4. dUMP => dTMP. dUMP + 5,10-Methylenetetrahydrofolate <=> Dihydrofolate + dTMP (R02101, EC 2.1.1.45). Catalysed by thymidylate synthase: CR3_1930.
5. dTMP => dTDP. ATP + dTMP <=> ADP + dTDP (R02094, EC 2.7.4.9). Catalysed by dTMP kinase: tmk (CR3_1460).
6. dTDP <=> dTTP. ATP + dTDP <=> ADP + dTTP (R02093, EC 2.7.4.6). Catalysed by nucleoside-diphosphate kinase: ndk.

[Reaction sequence 2]
1. UMP <=> UDP. ATP + UMP <=> ADP + UDP (R00158, EC 2.7.4.22). Catalysed by uridylate kinase: pyrH (CR3_1159).
2. UDP <=> UTP. ATP + UDP <=> ADP + UTP (R00156, EC 2.7.4.6). Catalysed by nucleoside-diphosphate kinase: ndk.
3. UTP => CTP. ATP + UTP + Ammonia <=> ADP + Orthophosphate + CTP (R00571, EC 6.3.4.2). Catalysed by CTP synthase: CR3_0964. Alternatively: ATP + UTP + L-Glutamine + H2O <=> ADP + Orthophosphate + CTP + L-Glutamate (R00573, EC 6.3.4.2). Catalysed by CTP synthase: CR3_0964.
4. CTP <=> CDP. ATP + CDP <=> ADP + CTP (R00570, EC 2.7.4.6). Catalysed by nucleoside-diphosphate kinase: ndk.

[Reaction sequence 3]
1. ADP => dADP. dADP + Thioredoxin disulfide + H2O <=> Thioredoxin + ADP (R02017, EC 1.17.4.1). Catalysed by ribonucleoside-diphosphate reductase alpha chain: nrdE, nrdA; ribonucleoside-diphosphate reductase beta chain: nrdF.
2. dADP => dATP. ATP + dADP <=> ADP + dATP (R01137, EC 2.7.4.6). Catalysed by nucleoside-diphosphate kinase: ndk.
3. New starting compound: GDP => dGDP. dGDP + Thioredoxin disulfide + H2O <=> GDP + Thioredoxin (R02019, EC 1.17.4.1). Catalysed by ribonucleoside-diphosphate reductase alpha chain: nrdE, nrdA; ribonucleoside-diphosphate reductase beta chain: nrdF.
4. dGDP => dGTP. ATP + dGDP <=> ADP + dGTP (R01857, EC 2.7.4.6). Catalysed by nucleoside-diphosphate kinase: ndk.
5. New starting compound: CDP => dCDP. dCDP + Thioredoxin disulfide + H2O <=> Thioredoxin + CDP (R02024, EC 1.17.4.1). Catalysed by ribonucleoside-diphosphate reductase alpha chain: nrdE, nrdA; ribonucleoside-diphosphate reductase beta chain: nrdF.
6. dCDP <=> dCTP. ATP + dCDP <=> ADP + dCTP (R02326, EC 2.7.4.6). Catalysed by nucleoside-diphosphate kinase: ndk.
7. New starting compound: UDP => dUDP. Reaction R02018 (nrdE, nrdA, nrdF), as in step 1 of reaction sequence 1.
8. dUDP <=> dUTP. Reaction R02331 (ndk), as in step 2 of reaction sequence 1.

[Reaction sequence 4]
1. L-Glutamine => Carbamoyl phosphate. 2 ATP + L-Glutamine + HCO3- + H2O <=> 2 ADP + Orthophosphate + L-Glutamate + Carbamoyl phosphate (R00575, EC 6.3.5.5). Catalysed by carbamoyl-phosphate synthase large subunit: carB (CR3_1766); carbamoyl-phosphate synthase small subunit: carA (CR3_1768).
2. Carbamoyl phosphate => N-Carbamoyl-L-aspartate. Carbamoyl phosphate + L-Aspartate <=> Orthophosphate + N-Carbamoyl-L-aspartate (R01397, EC 2.1.3.2). Catalysed by aspartate carbamoyltransferase catalytic subunit: pyrB (CR3_0485).
3. N-Carbamoyl-L-aspartate <=> (S)-Dihydroorotate. (S)-Dihydroorotate + H2O <=> N-Carbamoyl-L-aspartate (R01993, EC 3.5.2.3). Catalysed by dihydroorotase: pyrC (CR3_2983), pyrC (CR3_0397), pyrC (CR3_0486).
4. (S)-Dihydroorotate <=> Orotate. (S)-Dihydroorotate + Quinone <=> Orotate + Hydroquinone (R01868, EC 1.3.5.2). Catalysed by dihydroorotate dehydrogenase: CR3_1594.
5. Orotate + 5-Phospho-alpha-D-ribose 1-diphosphate <=> Orotidine 5'-phosphate. Orotidine 5'-phosphate + Diphosphate <=> Orotate + 5-Phospho-alpha-D-ribose 1-diphosphate (R01870, EC 2.4.2.10). Catalysed by orotate phosphoribosyltransferase: pyrE (CR3_0129).
6. Orotidine 5'-phosphate => UMP. Orotidine 5'-phosphate <=> UMP + CO2 (R00965, EC 4.1.1.23). Catalysed by orotidine-5'-phosphate decarboxylase: pyrF (CR3_2341).

[Reaction sequence 5 (genes listed for only part of it)]
1. Uracil <=> 5,6-Dihydrouracil. Reaction R00978 or R00977. No gene is listed for this step.
2. 5,6-Dihydrouracil <=> 3-Ureidopropionate. 5,6-Dihydrouracil + H2O <=> 3-Ureidopropionate (R02269, EC 3.5.2.2). Catalysed by dihydropyrimidinase: CR3_3020.
3. 3-Ureidopropionate => beta-Alanine. 3-Ureidopropionate + H2O <=> beta-Alanine + CO2 + Ammonia (R00905, EC 3.5.1.6). Catalysed by beta-ureidopropionase / N-carbamoyl-L-amino-acid hydrolase: CR3_3234, CR3_3270.
4. New starting compound: Thymine <=> (R)-5,6-Dihydrothymine. Reaction R01415 or R11026. No gene is listed for this step.
5. (R)-5,6-Dihydrothymine <=> (R)-3-Ureidoisobutyrate. (R)-5,6-Dihydrothymine + H2O <=> (R)-3-Ureidoisobutyrate (R03055, EC 3.5.2.2). Catalysed by dihydropyrimidinase: CR3_3020.
6. (R)-3-Ureidoisobutyrate => (R)-3-Amino-2-methylpropanoate. (R)-3-Ureidoisobutyrate + H2O <=> (R)-3-Amino-2-methylpropanoate + CO2 + Ammonia (R04666, EC 3.5.1.6). Catalysed by beta-ureidopropionase / N-carbamoyl-L-amino-acid hydrolase: CR3_3234, CR3_3270.

[Further reactions]
  3-Oxopropanoate => 3-Hydroxypropanoate. 3-Hydroxypropanoate + NADP+ <=> 3-Oxopropanoate + NADPH + H+ (R09289, EC 1.1.1.-). Catalysed by 3-hydroxypropanoate dehydrogenase: rutE (CR3_0933).
  Uracil => UMP. UMP + Diphosphate <=> Uracil + 5-Phospho-alpha-D-ribose 1-diphosphate (R00966, EC 2.4.2.9). Catalysed by uracil phosphoribosyltransferase: CR3_0748, upp (CR3_4083); pyrimidine operon attenuation protein / uracil phosphoribosyltransferase: pyrR (CR3_0484).
  UMP => Uridine. UMP + H2O <=> Uridine + Orthophosphate (R00963, EC 3.1.3.5). Catalysed by 5'/3'-nucleotidase: surE (CR3_1712).
  Uridine <=> Uracil. Uridine + Orthophosphate <=> Uracil + alpha-D-Ribose 1-phosphate (R01876, EC 2.4.2.2). Catalysed by purine/pyrimidine-nucleoside phosphorylase: CR3_2252.
  dUMP => dUDP. ATP + dUMP <=> ADP + dUDP (R02098, EC 2.7.4.9). Catalysed by dTMP kinase: tmk.
  dUMP => Deoxyuridine. dUMP + H2O <=> Deoxyuridine + Orthophosphate (R02102, EC 3.1.3.5). Catalysed by 5'/3'-nucleotidase: surE.
  dTMP => Thymidine. dTMP + H2O <=> Thymidine + Orthophosphate (R01569, EC 3.1.3.5). Catalysed by 5'/3'-nucleotidase: surE.
  Thymidine <=> Thymine + 2-Deoxy-D-ribose 1-phosphate. Thymidine + Orthophosphate <=> Thymine + 2-Deoxy-D-ribose 1-phosphate (R01570, EC 2.4.2.2). Catalysed by purine/pyrimidine-nucleoside phosphorylase: CR3_2252.
  dTTP => dTMP. dTTP + H2O <=> dTMP + Diphosphate (R11323, EC 3.6.1.-). Catalysed by nucleoside triphosphate pyrophosphatase: maf (CR3_0740).
  UTP => UMP. UTP + H2O <=> UMP + Diphosphate (R00662, EC 3.6.1.-). Catalysed by nucleoside triphosphate pyrophosphatase: maf.
  CTP => CMP. CTP + H2O <=> CMP + Diphosphate (R00515, EC 3.6.1.-). Catalysed by nucleoside triphosphate pyrophosphatase: maf.
  Cytosine => Uracil. Cytosine + H2O <=> Uracil + Ammonia (R00974, EC 3.5.4.1). Catalysed by cytosine/creatinine deaminase: codA (CR3_4081).
  Cytosine <=> Cytidine. Cytidine + Orthophosphate <=> Cytosine + alpha-D-Ribose 1-phosphate (R02296, EC 2.4.2.2). Catalysed by purine/pyrimidine-nucleoside phosphorylase: CR3_2252.
  CMP => Cytidine. CMP + H2O <=> Cytidine + Orthophosphate (R00511, EC 3.1.3.5). Catalysed by 5'/3'-nucleotidase: surE.
  CMP <=> CDP. ATP + CMP <=> ADP + CDP (R00512, EC 2.7.4.25). Catalysed by CMP/dCMP kinase: cmk (CR3_0695).
  dCMP => Deoxycytidine. dCMP + H2O <=> Deoxycytidine + Orthophosphate (R01664, EC 3.1.3.5). Catalysed by 5'/3'-nucleotidase: surE.
  dCMP <=> dCDP. ATP + dCMP <=> ADP + dCDP (R01665, EC 2.7.4.25). Catalysed by CMP/dCMP kinase: cmk.
  2'-Deoxy-5-hydroxymethylcytidine-5'-diphosphate => 2'-Deoxy-5-hydroxymethylcytidine-5'-triphosphate. 2'-Deoxy-5-hydroxymethylcytidine-5'-diphosphate + ATP <=> 2'-Deoxy-5-hydroxymethylcytidine-5'-triphosphate + ADP (R00139, EC 2.7.4.6). Catalysed by nucleoside-diphosphate kinase: ndk.
  dCTP => dUTP. dCTP + H2O <=> dUTP + Ammonia (R02325, EC 3.5.4.13). Catalysed by dCTP deaminase: dcd (CR3_0470).
  P1,P4-Bis(5'-uridyl) tetraphosphate => UTP. P1,P4-Bis(5'-uridyl) tetraphosphate + H2O <=> UTP + UMP (R00969, EC 3.6.1.17). Catalysed by bis(5'-nucleosidyl)-tetraphosphatase: mutT (CR3_4394).
  5-Methylcytosine => Thymine. 5-Methylcytosine + H2O <=> Thymine + Ammonia (R01411, EC 3.5.4.1). Catalysed by cytosine/creatinine deaminase: codA.
  2',3'-Cyclic UMP => 3'-UMP. 2',3'-Cyclic UMP + H2O <=> 3'-UMP (R03538, EC 3.1.4.16). Catalysed by 2',3'-cyclic-nucleotide 2'-phosphodiesterase / 3'-nucleotidase: cpdB (CR3_3748).
  3'-UMP => Uridine. 3'-UMP + H2O <=> Uridine + Orthophosphate (R01877, EC 3.1.3.6). Catalysed by 2',3'-cyclic-nucleotide 2'-phosphodiesterase / 3'-nucleotidase: cpdB; 5'/3'-nucleotidase: surE.
  2',3'-Cyclic CMP => 3'-CMP. 2',3'-Cyclic CMP + H2O <=> 3'-CMP (R03929, EC 3.1.4.16). Catalysed by 2',3'-cyclic-nucleotide 2'-phosphodiesterase / 3'-nucleotidase: cpdB.
  3'-CMP => Cytidine. 3'-CMP + H2O <=> Cytidine + Orthophosphate (R02370, EC 3.1.3.6). Catalysed by 2',3'-cyclic-nucleotide 2'-phosphodiesterase / 3'-nucleotidase: cpdB; 5'/3'-nucleotidase: surE.

The pathway described above: Pyrimidine metabolism - Cupriavidus gilardii
KEGG pathway cgd00240
Class: Metabolism > Nucleotide metabolism

[Modules complete in this genome]
  Pyrimidine ribonucleotide biosynthesis, UMP => UDP/UTP,CDP/CTP (M00052)
  Deoxyribonucleotide biosynthesis, ADP/GDP/CDP/UDP => dATP/dGTP/dCTP/dUTP (M00053)
  Pyrimidine deoxyribonucleotide biosynthesis, UDP => dTTP (M00938)
